Biotin biosynthesis in Chimaeribacter arupi DSM 115072

Genome GCF_030582835.1 (Gammaproteobacteria); 7 of 8 orthologous groups present.

- UbiE, Ubiquinone/menaquinone biosynthesis C-methylase UbiE/MenG (COG2226): P0E69_RS04520 (WP_072930082.1, 239 aa), P0E69_RS09155 (WP_072931080.1, 247 aa), P0E69_RS12045 (WP_304482187.1, 272 aa), P0E69_RS13930 (WP_246538509.1, 258 aa), P0E69_RS15375 (WP_072926618.1, 256 aa), P0E69_RS18650 (WP_072931419.1, 251 aa)
- CypX, Cytochrome P450 (COG2124; EC 1.14.14.46): P0E69_RS08560 (WP_304483321.1, 359 aa)
- BioF, 7-keto-8-aminopelargonate synthetase (COG0156; EC 2.3.1.47): P0E69_RS13935 (WP_072926873.1, 383 aa), P0E69_RS19470 (WP_072931547.1, 398 aa)
- BioA, Adenosylmethionine-8-amino-7-oxononanoate aminotransferase (COG0161; EC 2.6.1.62): P0E69_RS13945 (WP_304482257.1, 422 aa)
- BioD, Dethiobiotin synthetase (COG0132; EC 6.3.3.3): P0E69_RS10555 (WP_072933219.1, 222 aa), P0E69_RS13925 (WP_072926150.1, 228 aa)
- BioB, Biotin synthase (COG0502; EC 2.8.1.6): P0E69_RS13940 (WP_072926153.1, 346 aa)
- BirA2, Biotin-protein ligase (COG0340; EC 6.3.4.15): P0E69_RS18535 (WP_304482451.1, 319 aa)
Not found in this genome: BioW (COG1424)
